# Sphingolipid metabolism - Rhinopithecus bieti (black snub-nosed monkey)
KEGG pathway rbb00600
Organism: Rhinopithecus bieti (black snub-nosed monkey) (Eukaryotes > Animals > Mammals > Primates)
Projected from a reference pathway through KEGG orthologs, so not all of it need apply to this organism.
Class: Metabolism > Lipid metabolism

[Sphingosine biosynthesis (module M00099, complete in this genome)]
1) Palmitoyl-CoA => 3-Dehydrosphinganine. Palmitoyl-CoA + L-Serine <=> 3-Dehydrosphinganine + CoA + CO2 (R01281, EC 2.3.1.50). Catalysed by serine palmitoyltransferase: SPTLC1 (108516811), SPTLC3 (108527781), SPTLC2 (108534968).
2) 3-Dehydrosphinganine => Sphinganine. Sphinganine + NADP+ <=> 3-Dehydrosphinganine + NADPH + H+ (R02978, EC 1.1.1.102). Catalysed by 3-dehydrosphinganine reductase: KDSR (108526387).
3) Sphinganine => Dihydroceramide. Acyl-CoA + Sphinganine <=> CoA + Dihydroceramide (R06517, EC 2.3.1.291, 2.3.1.297, 2.3.1.298, 2.3.1.299). Catalysed by sphingoid base N-stearoyltransferase: CERS1 (108515632); sphingoid base N-palmitoyltransferase: CERS6 (108520506), CERS5 (108543894); very-long-chain ceramide synthase: CERS2 (108533256), CERS4 (108534518); very-long-chain ceramide synthase / ultra-long-chain ceramide synthase: CERS3 (108512618).
4) Dihydroceramide => N-Acylsphingosine. Dihydroceramide + 2 Ferrocytochrome b5 + Oxygen + 2 H+ <=> N-Acylsphingosine + 2 Ferricytochrome b5 + 2 H2O (R06519, EC 1.14.19.17). Catalysed by sphingolipid 4-desaturase/C4-monooxygenase: DEGS1 (108528244), DEGS2 (108542338).
5) N-Acylsphingosine => Sphingosine. N-Acylsphingosine + H2O <=> Fatty acid + Sphingosine (R01494, EC 3.5.1.23). Catalysed by alkaline ceramidase: ACER1 (108526237), ACER2 (108540842); acid ceramidase: ASAH1 (108526474); neutral ceramidase: 108527549.

[Lactosylceramide biosynthesis (module M00066, complete in this genome)]
1) N-Acylsphingosine => Glucosylceramide. UDP-glucose + N-Acylsphingosine <=> UDP + Glucosylceramide (R01497, EC 2.4.1.80). Catalysed by ceramide glucosyltransferase: UGCG (108517496).
2) Glucosylceramide => Lactosylceramide. Glucosylceramide + UDP-alpha-D-galactose <=> Lactosylceramide + UDP (R03354, EC 2.4.1.274). Catalysed by beta-1,4-galactosyltransferase 6: B4GALT6 (108519203); beta-1,4-galactosyltransferase 5: B4GALT5 (108539459).

[Sphingosine degradation (module M00100, complete in this genome)]
1) Sphingosine => Sphingosine 1-phosphate. Sphingosine + ATP <=> Sphingosine 1-phosphate + ADP (R01926, EC 2.7.1.91). Catalysed by sphingosine kinase: SPHK2 (108523630), SPHK1 (108537441).
2) Sphingosine 1-phosphate => Ethanolamine phosphate. Sphingosine 1-phosphate <=> Ethanolamine phosphate + Hexadecenal (R06516, EC 4.1.2.27). Catalysed by sphinganine-1-phosphate aldolase: SGPL1 (108516894).

[Sulfoglycolipids biosynthesis, ceramide/1-alkyl-2-acylglycerol => sulfatide/seminolipid (module M00067, complete in this genome)]
1) N-Acylsphingosine => Galactosylceramide. UDP-alpha-D-galactose + N-Acylsphingosine <=> UDP + Galactosylceramide (R01500, EC 2.4.1.47). Catalysed by ceramide galactosyltransferase: UGT8 (108527094).
2) Galactosylceramide => Sulfatide. 3'-Phosphoadenylyl sulfate + Galactosylceramide <=> Adenosine 3',5'-bisphosphate + Sulfatide (R04017, EC 2.8.2.11). Catalysed by galactosylceramide sulfotransferase: GAL3ST1 (108527632).
3) New starting compound: 1-Alkyl-2-acylglycerol => Galactosyl-1-alkyl-2-acylglycerol. 1-Alkyl-2-acylglycerol + UDP-alpha-D-galactose <=> Galactosyl-1-alkyl-2-acylglycerol + UDP (R10804, EC 2.4.1.47). Catalysed by ceramide galactosyltransferase: UGT8.
4) Galactosyl-1-alkyl-2-acylglycerol => Seminolipid. 3'-Phosphoadenylyl sulfate + Galactosyl-1-alkyl-2-acylglycerol <=> Adenosine 3',5'-bisphosphate + Seminolipid (R10805, EC 2.8.2.11). Catalysed by galactosylceramide sulfotransferase: GAL3ST1.

[Further reactions]
Dihydroceramide => Sphinganine. Dihydroceramide + H2O <=> Fatty acid + Sphinganine (R06518, EC 3.5.1.23). Catalysed by dihydroceramidase: ACER3 (108543202); acid ceramidase: ASAH1; neutral ceramidase: 108527549.
Sphinganine => Sphinganine 1-phosphate. ATP + Sphinganine <=> ADP + Sphinganine 1-phosphate (R02976, EC 2.7.1.91). Catalysed by sphingosine kinase: SPHK2, SPHK1.
Sphinganine 1-phosphate => Ethanolamine phosphate. Sphinganine 1-phosphate <=> Ethanolamine phosphate + Hexadecanal (R02464, EC 4.1.2.27). Catalysed by sphinganine-1-phosphate aldolase: SGPL1.
Sphinganine 1-phosphate => Sphinganine. Sphinganine 1-phosphate + H2O <=> Sphinganine + Orthophosphate (R06520, EC 3.1.3.4). Catalysed by phospholipid phosphatase: PLPP1 (108530983), PLPP2 (108531774), PLPP3 (108532937); sphingosine-1-phosphate phosphatase 1: SGPP1 (108542435); sphingosine-1-phosphate phosphotase 2: SGPP2 (108532648).
Phytoceramide => Phytosphingosine. Phytoceramide + H2O <=> Fatty acid + Phytosphingosine (R06528, EC 3.5.1.23). Catalysed by acid ceramidase: ASAH1; neutral ceramidase: 108527549.
N-Acylsphingosine => Ceramide 1-phosphate. ATP + N-Acylsphingosine <=> ADP + Ceramide 1-phosphate (R01495, EC 2.7.1.138). Catalysed by ceramide kinase: CERK (108514496).
Ceramide 1-phosphate => N-Acylsphingosine. Ceramide 1-phosphate + H2O <=> N-Acylsphingosine + Orthophosphate (R06522, EC 3.1.3.4). Catalysed by phospholipid phosphatase: PLPP1, PLPP2, PLPP3; sphingosine-1-phosphate phosphatase 1: SGPP1; sphingosine-1-phosphate phosphotase 2: SGPP2.
Galactosylceramide => N-Acylsphingosine. Galactosylceramide + H2O <=> D-Galactose + N-Acylsphingosine (R03617, EC 3.2.1.46). Catalysed by galactosylceramidase: GALC (108522791).
Sphingomyelin => N-Acylsphingosine. Sphingomyelin + H2O <=> N-Acylsphingosine + Choline phosphate (R02541, EC 3.1.4.12). Catalysed by sphingomyelin phosphodiesterase: SMPD1 (108543246); sphingomyelin phosphodiesterase 2: SMPD2 (108533803); sphingomyelin phosphodiesterase 3: SMPD3 (108515367); ectonucleotide pyrophosphatase/phosphodiesterase family member 7: ENPP7 (108534162).
N-Acylsphingosine <=> Sphingomyelin. N-Acylsphingosine + Phosphatidylcholine <=> Sphingomyelin + 1,2-Diacyl-sn-glycerol (R08969, EC 2.7.8.27). Catalysed by sphingomyelin synthase / ceramide phosphoethanolamine synthase / phosphatidylethanolamine phospholipase C: SGMS2 (108515885), 108523223, SGMS1 (108527547).
N-Acylsphingosine => Ceramide phosphoethanolamine. Phosphatidylethanolamine + N-Acylsphingosine <=> Ceramide phosphoethanolamine + 1,2-Diacyl-sn-glycerol (R13541, EC 2.7.8.48). Catalysed by sphingomyelin synthase / ceramide phosphoethanolamine synthase / phosphatidylethanolamine phospholipase C: SGMS2, 108523223, SGMS1; ceramide phosphoethanolamine synthase / phosphatidylethanolamine phospholipase C: SAMD8 (108529514).
Digalactosylceramide => Galactosylceramide. Digalactosylceramide + H2O <=> Galactosylceramide + D-Galactose (R04019, EC 3.2.1.22). Catalysed by alpha-galactosidase: GLA (108521374).
Sulfatide => Galactosylceramide. Sulfatide + H2O <=> Galactosylceramide + Sulfate (R04856, EC 3.1.6.8). Catalysed by arylsulfatase A: 108525811, ARSA (108545022).
Digalactosylceramide => Digalactosylceramide sulfate. 3'-Phosphoadenylyl sulfate + Digalactosylceramide <=> Adenosine 3',5'-bisphosphate + Digalactosylceramide sulfate (R05105, EC 2.8.2.11). Catalysed by galactosylceramide sulfotransferase: GAL3ST1.
Sphingosine => N-Acylsphingosine. Acyl-CoA + Sphingosine <=> CoA + N-Acylsphingosine (R01496, EC 2.3.1.291, 2.3.1.297, 2.3.1.298, 2.3.1.299). Catalysed by sphingoid base N-stearoyltransferase: CERS1; sphingoid base N-palmitoyltransferase: CERS6, CERS5; very-long-chain ceramide synthase: CERS2, CERS4; very-long-chain ceramide synthase / ultra-long-chain ceramide synthase: CERS3.
Sphingosine => Psychosine. UDP-alpha-D-galactose + Sphingosine <=> UDP + Psychosine (R01928, EC 2.4.1.47). Catalysed by ceramide galactosyltransferase: UGT8.
Psychosine => Sphingosine. Psychosine + H2O <=> D-Galactose + Sphingosine (R13179, EC 3.2.1.46). Catalysed by galactosylceramidase: GALC.
Glucosylceramide => N-Acylsphingosine. Glucosylceramide + H2O <=> D-Glucose + N-Acylsphingosine (R01498, EC 3.2.1.45). Catalysed by non-lysosomal glucosylceramidase: GBA2 (108518992).
Lactosylceramide => Glucosylceramide. Lactosylceramide + H2O <=> Glucosylceramide + D-Galactose (R03355, EC 3.2.1.23). Catalysed by beta-galactosidase: GLB1 (108542762).
Lactosylceramide => Lactosylceramide sulfate. 3'-Phosphoadenylyl sulfate + Lactosylceramide <=> Adenosine 3',5'-bisphosphate + Lactosylceramide sulfate (R12960, EC 2.8.2.11). Catalysed by galactosylceramide sulfotransferase: GAL3ST1.
Lactosylceramide sulfate => Lactosylceramide. Lactosylceramide sulfate + H2O <=> Lactosylceramide + Sulfate (R12961, EC 3.1.6.8). Catalysed by arylsulfatase A: 108525811, ARSA.
Lactosylceramide sulfate => Gangliotriaosylceramide-II3 sulfate. UDP-N-acetyl-D-galactosamine + Lactosylceramide sulfate <=> UDP + Gangliotriaosylceramide-II3 sulfate (R12962, EC 2.4.1.92). Catalysed by (N-Acetylneuraminyl)-galactosylglucosylceramide N-acetylgalactosaminyltransferase: B4GALNT1 (108519702).
Gangliotriaosylceramide-II3 sulfate => Lactosylceramide sulfate. Gangliotriaosylceramide-II3 sulfate + H2O <=> Lactosylceramide sulfate + N-Acetyl-D-galactosamine (R12963, EC 3.2.1.52). Catalysed by hexosaminidase: HEXB (108541144), HEXA (108544584).
Sphingosine 1-phosphate => Sphingosine. Sphingosine 1-phosphate + H2O <=> Sphingosine + Orthophosphate (R06521, EC 3.1.3.4). Catalysed by phospholipid phosphatase: PLPP1, PLPP2, PLPP3; sphingosine-1-phosphate phosphatase 1: SGPP1; sphingosine-1-phosphate phosphotase 2: SGPP2.
GM4 => Galactosylceramide. Galactosylceramide + N-Acetylneuraminate <=> GM4 + H2O (R04018, EC 3.2.1.18). Catalysed by sialidase-1: NEU1 (108520269); sialidase-2/3/4: NEU2 (108520095), NEU4 (108522054), NEU3 (108537626).
Globoside => alpha-D-Galactosyl-(1->4)-beta-D-galactosyl-(1->4)-beta-D-glucosyl-(1<->1)-ceramide. alpha-D-Galactosyl-(1->4)-beta-D-galactosyl-(1->4)-beta-D-glucosyl-(1<->1)-ceramide + N-Acetyl-D-galactosamine <=> Globoside + H2O (R04184, EC 3.2.1.52). Catalysed by hexosaminidase: HEXB, HEXA.
alpha-D-Galactosyl-(1->4)-beta-D-galactosyl-(1->4)-beta-D-glucosyl-(1<->1)-ceramide => Lactosylceramide. alpha-D-Galactosyl-(1->4)-beta-D-galactosyl-(1->4)-beta-D-glucosyl-(1<->1)-ceramide + H2O <=> D-Galactose + Lactosylceramide (R03618, EC 3.2.1.22). Catalysed by alpha-galactosidase: GLA.
D-Galactosyl-N-acetyl-D-galactosaminyl-(N-acetylneuraminyl)-D-galactosyl-D-glucosylceramide => N-Acetyl-D-galactosaminyl-(N-acetylneuraminyl)-D-galactosyl-D-glucosylceramide. D-Galactosyl-N-acetyl-D-galactosaminyl-(N-acetylneuraminyl)-D-galactosyl-D-glucosylceramide + H2O <=> N-Acetyl-D-galactosaminyl-(N-acetylneuraminyl)-D-galactosyl-D-glucosylceramide + D-Galactose (R04633, EC 3.2.1.23). Catalysed by beta-galactosidase: GLB1.
N-Acetyl-D-galactosaminyl-(N-acetylneuraminyl)-D-galactosyl-D-glucosylceramide => GM3. N-Acetyl-D-galactosaminyl-(N-acetylneuraminyl)-D-galactosyl-D-glucosylceramide + H2O <=> GM3 + N-Acetyl-D-galactosamine (R04586, EC 3.2.1.52). Catalysed by hexosaminidase: HEXB, HEXA.
GM3 => Lactosylceramide. Lactosylceramide + N-Acetylneuraminate <=> GM3 + H2O (R03491, EC 3.2.1.18). Catalysed by sialidase-1: NEU1; sialidase-2/3/4: NEU2, NEU4, NEU3.
GA1 => GA2. GA1 + H2O <=> GA2 + D-Galactose (R05112, EC 3.2.1.23). Catalysed by beta-galactosidase: GLB1.
GA2 => Lactosylceramide. GA2 + H2O <=> Lactosylceramide + N-Acetyl-D-galactosamine (R03492, EC 3.2.1.52). Catalysed by hexosaminidase: HEXB, HEXA.
D-Glucosylsphingosine => Sphingosine. D-Glucosylsphingosine + H2O <=> D-Glucose + Sphingosine (R13178, EC 3.2.1.45). Catalysed by non-lysosomal glucosylceramidase: GBA2.

[Other genes on the map]
PSAPL1 (108516095): proactivator polypeptide-like 1 [K12382]
PSAP (108516862): prosaposin isoform X1 [K12382]
108526218: LOW QUALITY PROTEIN: ganglioside GM2 activator-like [K12383]
GM2A (108532029): ganglioside GM2 activator [K12383]

[Modules complete in this genome]
Lactosylceramide biosynthesis (M00066)
Sphingosine biosynthesis (M00099)
Sphingosine degradation (M00100)
Sulfoglycolipids biosynthesis, ceramide/1-alkyl-2-acylglycerol => sulfatide/seminolipid (M00067)
Ceramide biosynthesis (M00094)
